Methylglyoxal degradation in Thrips palmi

Class: Secondary metabolite metabolism. Proteins placed by automatic annotation (unreviewed entries).

Sub-pathway: (R)-lactate from methylglyoxal
Step 1 of 2: lactoylglutathione lyase (EC 4.4.1.5). Genes: LOC117642510 (A0A6P8ZK82)
  (R)-S-lactoylglutathione = methylglyoxal + glutathione [RHEA:19069]
